Mannose type O-glycan biosynthesis - Agrococcus sp. SGAir0287
KEGG pathway agg00515
Organism: Agrococcus sp. SGAir0287 (Prokaryotes > Bacteria > Actinomycetota > Agrococcus)
The steps and any description are KEGG's general ones. This genome's genes are matched to them by orthology.
Class: Metabolism > Glycan biosynthesis and metabolism

Biosynthesis of mammalian O-mannosyl glycans is initiated by the transfer of mannose from mannose-P-Dol to serine or threonine residue, followed by extensions with N-acetylglucosamine (GlcNAc) and galactose (Gal) to generate core M1, M2 and M3 glycans. Core M1 and M2 glycans can then be further attached by fucose residues, sialic acid terminals and sulfatded glucuroinc acid terminals. Core M3 glycan is involved in the synthesis of alpha-dystroglycan, a heavily glycosylated protein found in muscle and brain tissues. Core M3 glycan contains a tandem repeat of ribitol 5-phosphate (Rbo5P) and -alpha3-GlcA-beta3-Xyl- repeating structures. Defects of genes encoding core glycans and modified core M3 glycans are associated with various congenital diseases, such as muscular dystrophies caused by reduced O-mannosylation of alpha-dystroglycan in skeletal muscles.

Reactions:
- Dolichyl phosphate D-mannose + [Protein]-L-serine => (Man)1 (Ser/Thr)1. Dolichyl phosphate D-mannose + [Protein]-L-serine <=> Dolichyl phosphate + G13027 (R07620, EC 2.4.1.109). Catalysed by dolichyl-phosphate-mannose-protein mannosyltransferase: C1N71_10675.
